Prephenate biosynthesis in Chenopodium quinoa

Class: Metabolic intermediate biosynthesis. Proteins placed by automatic annotation (unreviewed entries).

Sub-pathway: prephenate from chorismate
Step 1 of 1: chorismate mutase (EC 5.4.99.5). Genes: AUR62009366 (A0A803LBX7), LOC110735052 (A0A803LSD3)
  chorismate = prephenate [RHEA:13897]
